A KEGG organism pathway
Organism: Podospora bellae-mahoneyi (Eukaryotes > Fungi > Ascomycetes > Sordariomycetes)
Derived from the reference map by orthology, which does not show that the pathway is active here.
Only part of this genome's gene assignments is listed here.

[Genes]
- QC761_605360: hypothetical protein [K02999; EC 2.7.7.6]
- RPA12 (QC761_304690): DNA-directed RNA polymerase I subunit RPA12 [K03000]
- ACR2 (QC761_108070): DNA-directed RNA polymerase I subunit RPA2 [K03002; EC 2.7.7.6]
- RPA49 (QC761_709640): DNA-directed RNA polymerase I subunit RPA49 [K03005]
- RPO21 (QC761_102650): DNA-directed RNA polymerase II subunit RPB1 [K03006; EC 2.7.7.6]
- RPB10 (QC761_102560): DNA-directed RNA polymerases I, II, and III subunit RPABC5 [K03007]
- RPB11 (QC761_205823): DNA-directed RNA polymerase II subunit RPB11 [K03008]
- RPC10 (QC761_607080): DNA-directed RNA polymerases I, II, and III subunit RPABC4 [K03009]
- RPB2 (QC761_401700): DNA-directed RNA polymerase II subunit RPB2 [K03010; EC 2.7.7.6]
- rpb3 (QC761_309390): DNA-directed RNA polymerase II subunit RPB3 [K03011]
- RPB5 (QC761_303870): DNA-directed RNA polymerases I, II, and III subunit RPABC1 [K03013]
- RPO26 (QC761_709740): DNA-directed RNA polymerases I, II, and III subunit RPABC2 [K03014]
- RPB7 (QC761_116720): DNA-directed RNA polymerase II subunit RPB7 [K03015]
- RPB8 (QC761_602130): DNA-directed RNA polymerases I, II, and III subunit RPABC3 [K03016]
- RPO31 (QC761_402310): DNA-directed RNA polymerase III subunit C1 (rpo31) [K03018; EC 2.7.7.6]
- RPC11 (QC761_115160): DNA-directed RNA polymerase III subunit RPC11 [K03019]
- RPC19 (QC761_708179): DNA-directed RNA polymerases I and III subunit RPAC2 [K03020]
- rpc2 (QC761_307790): DNA-directed RNA polymerase III complex subunit Rpc2 [K03021; EC 2.7.7.6]
- rpc25 (QC761_116825): DNA-directed RNA polymerase III subunit RPC8 [K03022]
- RPC82 (QC761_604740): DNA-directed RNA polymerase III subunit RPC3 [K03023]
- RPC31 (QC761_302340): DNA-directed RNA polymerase III subunit RPC7 [K03024]
- RPC34 (QC761_104910): DNA-directed RNA polymerase III subunit RPC6 [K03025]
- RPC40 (QC761_108610): DNA-directed RNA polymerases I and III subunit RPAC1 [K03027]

This pathway is RNA polymerase - Podospora bellae-mahoneyi.
KEGG pathway pbel03020
Class: Genetic Information Processing > Transcription
